One subsystem of 1907662.33 (emmamglass/ProbioticsAndWomensHealth), a genome-scale metabolic model of Raoultibacter timonensis: 15 reactions and 11 genes.
The model file names no subsystems; reactions are grouped by the subsystem or pathway that their identifiers have in BiGG, VMH, KEGG or MetaCyc, so a group may be only a fragment of its pathway.
Gene identifiers with a prefix, such as azz:DEW08_08080, appear to be sequence matches in KEGG and can belong to other species.

reaction | equation | compartment | EC | gene rule | PMID
(E)-4-hydroxy-3-methylbut-2-en-1-yl-diphosphate:oxidized ferredoxin | 2-C-methyl-D-erythritol2-4-cyclodiphosphate + 2 H+ + 2 Reducedferredoxin <=> H2O + 1-Hydroxy-2-methyl-2-butenyl 4-diphosphate + 2 Oxidizedferredoxin | cytosol | 1.17.7.1 | azz:DEW08_08080 or eyy:EGYY_06870 | -
(E)-4-hydroxy-3-methylbut-2-en-1-yl diphosphate reductase | 1-Hydroxy-2-methyl-2-butenyl 4-diphosphate + NADH + H+ => DMAPP + H2O + NAD | cytosol | 1.17.1.2 | mtho:MOTHE_c13140 or ele:Elen_1335 | -
(2E,6E)-farnesyl diphosphate synthetase | Isopentenyldiphosphate + DMAPP => PPi + H+ + Geranyldiphosphate | cytosol | 2.5.1.1 | gpa:GPA_15200 | -
(2E,6E)-farnesyl diphosphate synthase | Geranyldiphosphate + Isopentenyldiphosphate => PPi + H+ + Farnesyldiphosphate | cytosol | 2.5.1.10 | gpa:GPA_15200 | -
Heppp Synthase | Farnesyldiphosphate + 4 Isopentenyldiphosphate => all-trans-Heptaprenyl diphosphate + 4 PPi + 4 H+ | cytosol | 2.5.1.30 | sth:STH903 or pxv:FXF36_10280 | -
Trans,Trans-Farnesyl-Diphosphate:Isopentenyl-Diphosphate Farnesyltranstransferase | Isopentenyldiphosphate + Farnesyldiphosphate => PPi + H+ + Geranylgeranyl diphosphate | cytosol | 2.5.1.29 | gpa:GPA_15200 | -
Isopentenyl-diphosphate delta3-delta2-isomerase | Isopentenyldiphosphate <=> DMAPP | cytosol | 5.3.3.2 | - | -
(E)-4-hydroxy-3-methylbut-2-en-1-yl diphosphate reductase | NADPH + H+ + 1-Hydroxy-2-methyl-2-butenyl 4-diphosphate => Isopentenyldiphosphate + H2O + NADP | cytosol | 1.17.1.2 | mtho:MOTHE_c13140 or ele:Elen_1335 | -
Di-Trans,Poly-Cis-Decaprenyl-Diphosphate:Isopentenyl-Diphosphate | trans,trans,cis-Geranylgeranyl diphosphate + 7 Isopentenyldiphosphate => 7 PPi + 7 H+ + Bactoprenyl diphosphate | cytosol | 2.5.1.31 | eyy:EGYY_06720 | -
Isopentenyl Phosphate Kinase | Isopentenyl phosphate + ATP + H+ <=> ADP + Isopentenyldiphosphate | cytosol | 2.7.4.-, 2.7.4.26 | - | -
2-C-methyl-D-erythritol 2,4-cyclodiphosphate synthase | CMP + 2-C-methyl-D-erythritol2-4-cyclodiphosphate => 2-phospho-4--cytidine5-diphospho-2-C-methyl-D-erythritol | cytosol | 4.6.1.12 | aeq:AEQU_0271 | -
Cdp-Me Kinase | 4--cytidine5-diphospho-2-C-methyl-D-erythritol + ATP <=> ADP + H+ + 2-phospho-4--cytidine5-diphospho-2-C-methyl-D-erythritol | cytosol | 2.7.1.148 | ele:Elen_0089 | -
1-Deoxy-D-xylulose-5-phosphate isomeroreductase | 2-C-methyl-D-erythritol4-phosphate + NADP <=> NADPH + H+ + 1-deoxy-D-xylulose5-phosphate | cytosol | 1.1.1.267 | eyy:EGYY_06740 | -
ATP:(R)-mevalonate 5-phosphotransferase | Mevalonic acid + ATP <=> 5-phosphomevalonate + ADP + H+ | cytosol | 2.7.1.36 | - | -
(R)-Mevalonate:NADP+ oxidoreductase (CoA acylating) | 2 NADP + CoA + Mevalonic acid <=> 2 NADPH + 2 H+ + HMG-CoA | cytosol | 1.1.1.34 | - | -

Subsystem: Terpenoid backbone biosynthesis